Glutathione biosynthesis in Polynucleobacter antarcticus

Class: Sulfur metabolism. Proteins placed by automatic annotation (unreviewed entries).

Sub-pathway: glutathione from L-cysteine and L-glutamate
Step 2 of 2: glutathione synthase (EC 6.3.2.3). Genes: gshB (DCO16_10500, A0A6M9PWW3)
  gamma-L-glutamyl-L-cysteine + glycine + ATP = glutathione + ADP + phosphate + H(+) [RHEA:13557]
